Pathway: Flagellar assembly - Nocardia iowensis
KEGG pathway nie02040
Organism: Nocardia iowensis (Prokaryotes > Bacteria > Actinomycetota > Nocardia)
The steps and any description are KEGG's general ones. This genome's genes are matched to them by orthology.
Class: Cellular Processes > Cell motility

[Genes]
- KV110_12345: transporter substrate-binding domain-containing protein [K02424]
- KV110_07125: sigma-70 family RNA polymerase sigma factor [K03086]
- KV110_28580: RNA polymerase sigma factor [K03086]
